Methylglyoxal Metabolism in Pelagibacterium halotolerans B2
Subsystem of EMBL GEMs Pelagibacterium halotolerans B2, a genome-scale metabolic model of Pelagibacterium halotolerans B2. It holds 5 reactions and 6 genes.
The model file names no subsystems; reactions are grouped by the subsystem or pathway that their identifiers have in BiGG, VMH, KEGG or MetaCyc, so a group may be only a fragment of its pathway.

reaction | equation | compartment | EC | gene rule | PMID
MGSA: Methylglyoxal synthase | Dihydroxyacetone phosphate → Methylglyoxal + Phosphate | cytosol | 4.2.3.3 | WP_014132206.1 (can also be spontaneous) | -
ALR2: Aldose reductase (methylglyoxal) | H+ + Methylglyoxal + Nicotinamide adenine dinucleotide phosphate - reduced → Acetol + Nicotinamide adenine dinucleotide phosphate | cytosol | 1.1.1.- | WP_014130582.1 or WP_014131274.1 | -
LALDO3: L-Lactaldehyde:NADP+ 1-oxidoreductase | H+ + Methylglyoxal + Nicotinamide adenine dinucleotide phosphate - reduced → L-Lactaldehyde + Nicotinamide adenine dinucleotide phosphate | cytosol | 1.2.1.49 | WP_014129770.1 | -
LGTHL: Lactoylglutathione lyase | Reduced glutathione + Methylglyoxal → (R)-S-Lactoylglutathione | cytosol | 4.4.1.5 | WP_014130355.1 | -
GLYOX: Hydroxyacylglutathione hydrolase | H2O + (R)-S-Lactoylglutathione → Reduced glutathione + H+ + D-Lactate | cytosol | 3.1.2.6 | WP_050811637.1 | -